EMBL GEMs Salinisphaera shabanensis E1L3A: Glycerolipid metabolism
Organism: Salinisphaera shabanensis E1L3A
3 reactions and 6 genes.
The model file names no subsystems; reactions are grouped by the subsystem or pathway that their identifiers have in BiGG, VMH, KEGG or MetaCyc, so a group may be only a fragment of its pathway.

reaction | equation | compartment | EC | gene rule | PMID
ALCD19y: Alcohol dehydrogenase  glycerol  NADP | D-Glyceraldehyde + H+ + Nicotinamide adenine dinucleotide phosphate - reduced => Glycerol + Nicotinamide adenine dinucleotide phosphate | cytosol | 1.1.1.72 | WP_006913198.1 or WP_006915471.1 | -
DHAK: Dihydroxyacetone kinase | ATP + Dihydroxyacetone => ADP + Dihydroxyacetone phosphate + H+ | cytosol | 2.7.1.29 | WP_006912964.1 | -
GLYALDDr: D-Glyceraldehyde dehydrogenase | D-Glyceraldehyde + H2O + Nicotinamide adenine dinucleotide => (R)-Glycerate + 2 H+ + Nicotinamide adenine dinucleotide - reduced | cytosol | 1.2.1.3 | WP_006912929.1 or WP_006913223.1 or WP_006914841.1 | -

Genes: WP_006913198.1, WP_006915471.1, WP_006912964.1, WP_006912929.1, WP_006913223.1, WP_006914841.1